One subsystem of EMBL GEMs Halobacillus karajensis DSM 14948, a genome-scale metabolic model of Halobacillus karajensis DSM 14948: 13 reactions and 8 genes.
The model file names no subsystems; reactions are grouped by the subsystem or pathway that their identifiers have in BiGG, VMH, KEGG or MetaCyc, so a group may be only a fragment of its pathway.

1. 3  nucleotidase  3  AMP, EC 3.1.3.6
   H2O + 3'-AMP → Adenosine + Phosphate  (cytosol)
   Genes: WP_074733088.1

2. 3  nucleotidase  3  UMP, EC 3.1.3.6
   H2O + 3'-UMP → Phosphate + Uridine  (cytosol)
   Genes: WP_074733088.1

3. 3  nucleotidase  3  cMP, EC 3.1.3.6
   H2O + 3'-cmp → Cytidine + Phosphate  (cytosol)
   Genes: WP_074733088.1

4. 3  nucleotidase  guanosine 3  phosphate, EC 3.1.3.6
   H2O + 3'-GMP → Guanosine + Phosphate  (cytosol)
   Genes: WP_074733088.1

5. Deoxycytidine kinase, EC 2.7.1.145, 2.7.1.213, 2.7.1.74
   ATP + Deoxycytidine → ADP + DCMP + H+  (cytosol)
   Genes: WP_035507383.1

6. Deoxyinosine kinase
   ATP + Deoxyinosine → ADP + DIMP  (cytosol)
   Genes: WP_035507384.1

7. NAD kinase  GTP, EC 2.7.1.23
   GTP + NAD+ → GDP + H+ + NADP+  (cytosol)
   Genes: WP_035510205.1

8. NAD kinase  dATP, EC 2.7.1.23
   DATP + NAD+ → DADP + H+ + NADP+  (cytosol)
   Genes: WP_035510205.1

9. NAD kinase  dGTP, EC 2.7.1.23
   DGTP + NAD+ → DGDP + H+ + NADP+  (cytosol)
   Genes: WP_035510205.1

10. NAD kinase  dCTP, EC 2.7.1.23
   DCTP + NAD+ → DCDP + H+ + NADP+  (cytosol)
   Genes: WP_035510205.1

11. NAD kinase  dTTP, EC 2.7.1.23
   DTTP + NAD+ → DTDP + H+ + NADP+  (cytosol)
   Genes: WP_035510205.1

12. Phosphoribosylformylglycinamidine synthase, EC 6.3.5.3
   ATP + N2-Formyl-N1-(5-phospho-D-ribosyl)glycinamide + L-Glutamine + H2O → ADP + 2-(Formamido)-N1-(5-phospho-D-ribosyl)acetamidine + L-Glutamate + 2 H+ + Phosphate  (cytosol)
   Genes: WP_074734816.1 and WP_074734818.1 and WP_074734820.1

13. Phosphoribosylaminoimidazole synthetase, EC 6.3.3.1
   ATP + 2-(Formamido)-N1-(5-phospho-D-ribosyl)acetamidine → ADP + 5-amino-1-(5-phospho-D-ribosyl)imidazole + H+ + Phosphate  (cytosol)
   Genes: WP_074734823.1

Genes: WP_074733088.1, WP_035507383.1, WP_035507384.1, WP_035510205.1, WP_074734823.1, WP_074734816.1, WP_074734818.1, WP_074734820.1

Subsystem: Nucleotides and nucleic acids